MapMan bin: Secondary metabolism > phenolics > flavonoid biosynthesis > isoflavonoids
Species: Avicennia marina
Database: MapMan bin assignment (PLAZA 5.0)
Identifier: 9.2.2.9
Parent bin: Secondary metabolism > phenolics > flavonoid biosynthesis
Child terms with annotated genes: Secondary metabolism > phenolics > flavonoid biosynthesis > isoflavonoids > isoflavone synthase (1); Secondary metabolism > phenolics > flavonoid biosynthesis > isoflavonoids > 2-hydroxyisoflavanone dehydratase (2)

Secondary metabolism > phenolics > flavonoid biosynthesis > isoflavonoids > isoflavone synthase (1):
MSTRG.21179

Secondary metabolism > phenolics > flavonoid biosynthesis > isoflavonoids > 2-hydroxyisoflavanone dehydratase (2):
MSTRG.4015 MSTRG.24749
